Organism: Gossypium hirsutum
Source: MapMan bin assignment (PLAZA 5.0)

Genes assigned to this bin (2):
- Gohir.A08G247700
- Gohir.D08G268800

MapMan bin: Vesicle trafficking > Golgi-ER retrograde trafficking > vesicle tethering > COG tethering complex > component COG8
Identifier: 22.2.3.1.8
Parent bin: Vesicle trafficking > Golgi-ER retrograde trafficking > vesicle tethering > COG tethering complex
